Pathway: Glycolysis / Gluconeogenesis - Cohnella abietis
KEGG pathway cohn00010
Organism: Cohnella abietis (Prokaryotes > Bacteria > Bacilli > Cohnella)
Genes are placed on KEGG's reference pathway by orthology. The organism may not use every step.
Class: Metabolism > Carbohydrate metabolism

Glycolysis (Embden-Meyerhof pathway), glucose => pyruvate (module M00001, complete in this genome):
(1) alpha-D-Glucose => alpha-D-Glucose 6-phosphate. ATP + alpha-D-Glucose <=> ADP + alpha-D-Glucose 6-phosphate (R01786, EC 2.7.1.2). Catalysed by glucokinase: glcK (KCTCHS21_05110), glkA2 (KCTCHS21_06770), KCTCHS21_09620, KCTCHS21_17890, KCTCHS21_48210.
(2) alpha-D-Glucose 6-phosphate <=> D-Fructose 6-phosphate (R13199, EC 5.3.1.9). Catalysed by glucose-6-phosphate isomerase: pgi (KCTCHS21_14830); glucose-6-phosphate isomerase, archaeal: KCTCHS21_22470.
(3) D-Fructose 6-phosphate => D-Fructose 1,6-bisphosphate. ATP + D-Fructose 6-phosphate <=> ADP + D-Fructose 1,6-bisphosphate (R00756, EC 2.7.1.11). Catalysed by 6-phosphofructokinase 1: pfkA (KCTCHS21_19880).
(4) D-Fructose 1,6-bisphosphate <=> Glycerone phosphate + D-Glyceraldehyde 3-phosphate (R01068, EC 4.1.2.13). Catalysed by fructose-bisphosphate aldolase, class I: fda (KCTCHS21_28480); fructose-bisphosphate aldolase, class II: KCTCHS21_04770, KCTCHS21_23470.
(5) Glycerone phosphate <=> D-Glyceraldehyde 3-phosphate. D-Glyceraldehyde 3-phosphate <=> Glycerone phosphate (R01015, EC 5.3.1.1). Catalysed by triosephosphate isomerase (TIM): tpiA (KCTCHS21_05230).
(6) D-Glyceraldehyde 3-phosphate <=> 3-Phospho-D-glyceroyl phosphate. D-Glyceraldehyde 3-phosphate + Orthophosphate + NAD+ <=> 3-Phospho-D-glyceroyl phosphate + NADH + H+ (R01061, EC 1.2.1.12). Catalysed by glyceraldehyde 3-phosphate dehydrogenase (phosphorylating): gapA (KCTCHS21_05210), gap (KCTCHS21_32360).
(7) 3-Phospho-D-glyceroyl phosphate <=> 3-Phospho-D-glycerate. ATP + 3-Phospho-D-glycerate <=> ADP + 3-Phospho-D-glyceroyl phosphate (R01512, EC 2.7.2.3). Catalysed by phosphoglycerate kinase: pgk (KCTCHS21_05220).
(8) 3-Phospho-D-glycerate <=> 2-Phospho-D-glycerate. 2-Phospho-D-glycerate <=> 3-Phospho-D-glycerate (R01518, EC 5.4.2.11, 5.4.2.12). Catalysed by 2,3-bisphosphoglycerate-dependent phosphoglycerate mutase: pgm (KCTCHS21_52720); 2,3-bisphosphoglycerate-independent phosphoglycerate mutase: gpmI (KCTCHS21_05240); 2,3-bisphosphoglycerate-dependent phosphoglycerate mutase: KCTCHS21_26160.
(9) 2-Phospho-D-glycerate <=> Phosphoenolpyruvate. 2-Phospho-D-glycerate <=> Phosphoenolpyruvate + H2O (R00658, EC 4.2.1.11). Catalysed by enolase 1/2/3: eno (KCTCHS21_05250).
(10) Phosphoenolpyruvate => Pyruvate. ATP + Pyruvate <=> ADP + Phosphoenolpyruvate (R00200, EC 2.7.1.40). Catalysed by pyruvate kinase: pyk (KCTCHS21_43860).

Pyruvate oxidation, pyruvate => acetyl-CoA (module M00307, complete in this genome):
(1) Pyruvate + Thiamin diphosphate => 2-(alpha-Hydroxyethyl)thiamine diphosphate. Pyruvate + Thiamin diphosphate <=> 2-(alpha-Hydroxyethyl)thiamine diphosphate + CO2 (R00014, EC 1.2.4.1). Catalysed by pyruvate dehydrogenase E1 component subunit alpha: pdhA (KCTCHS21_30820); pyruvate dehydrogenase E1 component subunit beta: KCTCHS21_30830.
(2) 2-(alpha-Hydroxyethyl)thiamine diphosphate + Enzyme N6-(lipoyl)lysine <=> [Dihydrolipoyllysine-residue acetyltransferase] S-acetyldihydrolipoyllysine + Thiamin diphosphate (R03270, EC 1.2.4.1). Catalysed by pyruvate dehydrogenase E1 component subunit alpha: pdhA; pyruvate dehydrogenase E1 component subunit beta: KCTCHS21_30830.
(3) [Dihydrolipoyllysine-residue acetyltransferase] S-acetyldihydrolipoyllysine <=> Acetyl-CoA + Enzyme N6-(dihydrolipoyl)lysine. Acetyl-CoA + Enzyme N6-(dihydrolipoyl)lysine <=> CoA + [Dihydrolipoyllysine-residue acetyltransferase] S-acetyldihydrolipoyllysine (R02569, EC 2.3.1.12). Catalysed by pyruvate dehydrogenase E2 component (dihydrolipoyllysine-residue acetyltransferase): pdhC (KCTCHS21_30840).
  Alternative to steps 1-3: Pyruvate => Acetyl-CoA. Pyruvate + CoA + NAD+ <=> Acetyl-CoA + CO2 + NADH + H+ (R00209, EC 1.2.1.104). Catalysed by pyruvate dehydrogenase E1 component subunit alpha: pdhA; pyruvate dehydrogenase E1 component subunit beta: KCTCHS21_30830; dihydrolipoyl dehydrogenase: bfmBC (KCTCHS21_25030), pdhD (KCTCHS21_30850); pyruvate dehydrogenase E2 component (dihydrolipoyllysine-residue acetyltransferase): pdhC. Alternatively: 2 Reduced ferredoxin + Acetyl-CoA + CO2 + 2 H+ <=> 2 Oxidized ferredoxin + Pyruvate + CoA (R01196, EC 1.2.7.1, 1.2.7.11). Catalysed by pyruvate ferredoxin oxidoreductase alpha subunit: KCTCHS21_30990; pyruvate ferredoxin oxidoreductase gamma subunit: KCTCHS21_30980; 2-oxoglutarate/2-oxoacid ferredoxin oxidoreductase subunit alpha: porA (KCTCHS21_37510); 2-oxoglutarate/2-oxoacid ferredoxin oxidoreductase subunit beta: KCTCHS21_37500.
(4) Enzyme N6-(dihydrolipoyl)lysine <=> Enzyme N6-(lipoyl)lysine. Enzyme N6-(dihydrolipoyl)lysine + NAD+ <=> Enzyme N6-(lipoyl)lysine + NADH + H+ (R07618, EC 1.8.1.4). Catalysed by dihydrolipoyl dehydrogenase: bfmBC, pdhD.

Further reactions:
  D-Fructose 1,6-bisphosphate => D-Fructose 6-phosphate. D-Fructose 1,6-bisphosphate + H2O <=> D-Fructose 6-phosphate + Orthophosphate (R00762, EC 3.1.3.11). Catalysed by fructose-1,6-bisphosphatase II: fbp (KCTCHS21_31250).
  alpha-D-Glucose <=> beta-D-Glucose (R01602, EC 5.1.3.3). Catalysed by aldose 1-epimerase: KCTCHS21_42980, galM_1 (KCTCHS21_50190), galM_2 (KCTCHS21_52400).
  beta-D-Glucose => beta-D-Glucose 6-phosphate. ATP + beta-D-Glucose <=> ADP + beta-D-Glucose 6-phosphate (R01600, EC 2.7.1.2). Catalysed by glucokinase: glcK, glkA2, KCTCHS21_09620, KCTCHS21_17890, KCTCHS21_48210.
  alpha-D-Glucose 6-phosphate <=> beta-D-Glucose 6-phosphate (R02739, EC 5.3.1.9). Catalysed by glucose-6-phosphate isomerase: pgi; glucose-6-phosphate isomerase, archaeal: KCTCHS21_22470.
  alpha-D-Glucose 6-phosphate <=> beta-D-Fructose 6-phosphate (R02740, EC 5.3.1.9). Catalysed by glucose-6-phosphate isomerase: pgi; glucose-6-phosphate isomerase, archaeal: KCTCHS21_22470.
  Pyruvate <=> Phosphoenolpyruvate. ATP + Pyruvate + Orthophosphate <=> AMP + Phosphoenolpyruvate + Diphosphate (R00206, EC 2.7.9.1). Catalysed by pyruvate, orthophosphate dikinase: KCTCHS21_22610.
  Acetate => Acetyl-CoA. ATP + Acetate + CoA <=> AMP + Diphosphate + Acetyl-CoA (R00235, EC 6.2.1.1). Catalysed by acetyl-CoA synthetase: acsA (KCTCHS21_39620).
  Acetaldehyde <=> Acetate. Acetaldehyde + NAD+ + H2O <=> Acetate + NADH + H+ (R00710, EC 1.2.1.3). Catalysed by aldehyde dehydrogenase (NAD+): ywdH (KCTCHS21_47560).
  (S)-Lactate <=> Pyruvate. (S)-Lactate + NAD+ <=> Pyruvate + NADH + H+ (R00703, EC 1.1.1.27). Catalysed by L-lactate dehydrogenase: ldh2 (KCTCHS21_23880).
  Ethanol <=> Acetaldehyde. Ethanol + NAD+ <=> Acetaldehyde + NADH + H+ (R00754, EC 1.1.1.1). Catalysed by acetaldehyde dehydrogenase / alcohol dehydrogenase: KCTCHS21_35370.
  D-Glucose 1-phosphate <=> alpha-D-Glucose 6-phosphate (R00959, EC 5.4.2.2). Catalysed by phosphoglucomutase: KCTCHS21_55940.
  D-Glucose => alpha-D-Glucose 6-phosphate. Protein N(pi)-phospho-L-histidine + D-Glucose <=> Protein histidine + alpha-D-Glucose 6-phosphate (R02738, EC 2.7.1.199). Catalysed by sugar PTS system EIIA component: KCTCHS21_52310; glucose PTS system EIICBA or EIICB component: ptsG (KCTCHS21_39720).
  Salicin => Salicin 6-phosphate. Protein N(pi)-phospho-L-histidine + Salicin <=> Protein histidine + Salicin 6-phosphate (R04394, EC 2.7.1.-). Catalysed by sugar PTS system EIIA component: KCTCHS21_52310.
  Salicin 6-phosphate => beta-D-Glucose 6-phosphate. Salicin 6-phosphate + H2O <=> Salicyl alcohol + beta-D-Glucose 6-phosphate (R05134, EC 3.2.1.86). Catalysed by 6-phospho-beta-glucosidase: licH (KCTCHS21_07850), celF (KCTCHS21_57000).
  Arbutin => Arbutin 6-phosphate. Protein N(pi)-phospho-L-histidine + Arbutin <=> Protein histidine + Arbutin 6-phosphate (R05132, EC 2.7.1.-). Catalysed by sugar PTS system EIIA component: KCTCHS21_52310.
  Arbutin 6-phosphate => beta-D-Glucose 6-phosphate. Arbutin 6-phosphate + H2O <=> Hydroquinone + beta-D-Glucose 6-phosphate (R05133, EC 3.2.1.86). Catalysed by 6-phospho-beta-glucosidase: licH, celF.
  Ethanol <=> Acetaldehyde. Ethanol + 2 Ferricytochrome c <=> 2 Ferrocytochrome c + Acetaldehyde + 2 H+ (R05198, EC 1.1.2.8). Catalysed by alcohol dehydrogenase (cytochrome c): KCTCHS21_29420.

Modules complete in this genome:
  Glycolysis, core module involving three-carbon compounds (M00002)
  Glycolysis (Embden-Meyerhof pathway), glucose => pyruvate (M00001)
  Pyruvate oxidation, pyruvate => acetyl-CoA (M00307)
